A KEGG organism pathway
Organism: Endosymbiont of unidentified scaly snail isolate Monju (Prokaryotes > Bacteria > other Gammaproteobacteria > unclassified Gammaproteobacteria)
Genes are placed on KEGG's reference pathway by orthology. The organism may not use every step.

[Reaction sequence 1 (genes listed for only part of it)]
1) Pyruvate => (R)-2-Methylmalate. Reaction R07399. No gene is listed for this step.
2) (R)-2-Methylmalate <=> 2-Methylmaleate. (R)-2-Methylmalate <=> 2-Methylmaleate + H2O (R03896, EC 4.2.1.35). Catalysed by 3-isopropylmalate/(R)-2-methylmalate dehydratase large subunit: leuC (EBS_1231); 3-isopropylmalate/(R)-2-methylmalate dehydratase small subunit: leuD (EBS_1230).
3) 2-Methylmaleate <=> D-erythro-3-Methylmalate. 2-Methylmaleate + H2O <=> D-erythro-3-Methylmalate (R03898, EC 4.2.1.35). Catalysed by 3-isopropylmalate/(R)-2-methylmalate dehydratase large subunit: leuC; 3-isopropylmalate/(R)-2-methylmalate dehydratase small subunit: leuD.
4) D-erythro-3-Methylmalate <=> 2-Oxobutanoate. 2-Oxobutanoate + CO2 + NADH + H+ <=> D-erythro-3-Methylmalate + NAD+ (R00994, EC 1.1.1.85). Catalysed by 3-isopropylmalate dehydrogenase: leuB (EBS_1229).

[Further reactions]
Pyruvate => (S)-2-Acetolactate. (S)-2-Acetolactate + CO2 <=> 2 Pyruvate (R00226, EC 2.2.1.6). Catalysed by acetolactate synthase I/II/III large subunit: EBS_1389, EBS_1750; acetolactate synthase I/III small subunit: ilvH (EBS_1749).
Itaconate <=> Itaconyl-CoA. ATP + Itaconate + CoA <=> ADP + Orthophosphate + Itaconyl-CoA (R02404, EC 6.2.1.5). Catalysed by succinyl-CoA synthetase alpha subunit: sucD (EBS_0461); succinyl-CoA synthetase beta subunit: sucC (EBS_0462).

The pathway described above: C5-Branched dibasic acid metabolism - Endosymbiont of unidentified scaly snail isolate Monju
KEGG pathway enm00660
Class: Metabolism > Carbohydrate metabolism
